Pathway: Galactose metabolism - Cytobacillus sp. BC1816
KEGG pathway cyx00052
Organism: Cytobacillus sp. BC1816 (Prokaryotes > Bacteria > Bacilli > Cytobacillus)
The steps and any description are KEGG's general ones. This genome's genes are matched to them by orthology.
Only part of this genome's gene assignments is listed here.
Class: Metabolism > Carbohydrate metabolism

## Reactions
  UDP-alpha-D-galactose <=> UDP-glucose. UDP-glucose <=> UDP-alpha-D-galactose (R00291, EC 5.1.3.2). Catalysed by UDP-glucose 4-epimerase: galE (ACR42H_04500).
  D-Tagatose 6-phosphate <=> D-Tagatose 1,6-bisphosphate. D-Tagatose 6-phosphate + ATP <=> D-Tagatose 1,6-bisphosphate + ADP (R03236, EC 2.7.1.11). Catalysed by 6-phosphofructokinase 1: pfkA (ACR42H_21805).
  D-Tagatose 6-phosphate <=> D-Tagatose 1,6-bisphosphate. CTP + D-Tagatose 6-phosphate <=> CDP + D-Tagatose 1,6-bisphosphate (R03237, EC 2.7.1.11). Catalysed by 6-phosphofructokinase 1: pfkA.
  D-Tagatose 6-phosphate <=> D-Tagatose 1,6-bisphosphate. UTP + D-Tagatose 6-phosphate <=> UDP + D-Tagatose 1,6-bisphosphate (R03238, EC 2.7.1.11). Catalysed by 6-phosphofructokinase 1: pfkA.
  D-Tagatose 6-phosphate <=> D-Tagatose 1,6-bisphosphate. ITP + D-Tagatose 6-phosphate <=> IDP + D-Tagatose 1,6-bisphosphate (R03239, EC 2.7.1.11). Catalysed by 6-phosphofructokinase 1: pfkA.
